Subunit: CDH1
Organism: Homo sapiens

Predicted complexes listed under this subunit:
CDH1, SLIRP [hu.MAP]
CDH1, CDH10 [hu.MAP3]
CDH1, CTNNA3 [hu.MAP2]
ARVCF, CDH1, SLIRP [hu.MAP]
CDH1, LRPPRC, SLIRP [hu.MAP2]
ARVCF, CDH1, LRPPRC, SLIRP [hu.MAP]
CTNND1, CDH1, LRPPRC, SLIRP [hu.MAP2]